# Protein biosynthesis > organelle machinery > plastidial ribosome > small ribosomal subunit proteome > component psRPS5

Organism: Anthoceros agrestis
Source: MapMan bin assignment (PLAZA 5.0)

Genes assigned to this bin (1):
- AagrBONN_evm.TU.Sc2ySwM_344.1949

Identifier: 17.7.2.2.5
Parent bin: Protein biosynthesis > organelle machinery > plastidial ribosome > small ribosomal subunit proteome
